Organism: Shinella granuli. Proteins placed by automatic annotation (unreviewed entries).

Sub-pathway: L-glutamate from L-proline
Step 2 of 2: L-glutamate gamma-semialdehyde dehydrogenase (EC 1.2.1.88); proline dehydrogenase (EC 1.5.5.2). Genes: EV665_103405 (A0A4V2RJ85)
  L-glutamate 5-semialdehyde + NAD(+) + H2O = L-glutamate + NADH + 2 H(+) [RHEA:30235]
  L-proline + a quinone = (S)-1-pyrroline-5-carboxylate + a quinol + H(+) [RHEA:23784]

Pathway: L-proline degradation into L-glutamate (amino-acid degradation) in Shinella granuli.
